DTTP biosynthesis in Putridiphycobacter roseus

Class: Pyrimidine metabolism. Proteins placed by automatic annotation (unreviewed entries).

Member: thymidylate synthase (EC 2.1.1.45). Genes: thyA (DNU06_13705, A0A2W1NBC0)
  dUMP + (6R)-5,10-methylene-5,6,7,8-tetrahydrofolate = 7,8-dihydrofolate + dTMP [RHEA:12104]
